MapMan bin: Cell wall organisation > cell wall proteins > hydroxyproline-rich glycoprotein activities > extensin activities > extensin glycosylation
Species: Lactuca sativa
Database: MapMan bin assignment (PLAZA 5.0)
Identifier: 21.4.1.3.3
Parent bin: Cell wall organisation > cell wall proteins > hydroxyproline-rich glycoprotein activities > extensin activities
Child terms with annotated genes: Cell wall organisation > cell wall proteins > hydroxyproline-rich glycoprotein activities > extensin activities > extensin glycosylation > extensin serine O-alpha-galactosyltransferase (1); Cell wall organisation > cell wall proteins > hydroxyproline-rich glycoprotein activities > extensin activities > extensin glycosylation > extensin beta-1,2-arabinosyltransferase (1); Cell wall organisation > cell wall proteins > hydroxyproline-rich glycoprotein activities > extensin activities > extensin glycosylation > extensin beta-1,3-arabinofuranosyltransferase (XEG113) (1)

Cell wall organisation > cell wall proteins > hydroxyproline-rich glycoprotein activities > extensin activities > extensin glycosylation > extensin serine O-alpha-galactosyltransferase (1):
- Lsat_1_v5_gn_2_93500

Cell wall organisation > cell wall proteins > hydroxyproline-rich glycoprotein activities > extensin activities > extensin glycosylation > extensin beta-1,2-arabinosyltransferase (1):
- Lsat_1_v5_gn_5_29281

Cell wall organisation > cell wall proteins > hydroxyproline-rich glycoprotein activities > extensin activities > extensin glycosylation > extensin beta-1,3-arabinofuranosyltransferase (XEG113) (1):
- Lsat_1_v5_gn_3_20301
